# DNA damage response > nucleotide excision repair (NER) > global genome nucleotide excision repair (GG-NER) > UV-damaged DNA-binding protein (UV-DDB) heterodimer > component DDB2

Organism: Quercus lobata
Source: MapMan bin assignment (PLAZA 5.0)

Genes assigned to this bin (1):
- DDB2 (damaged DNA binding 2)

Identifier: 14.6.1.3.2
Parent bin: DNA damage response > nucleotide excision repair (NER) > global genome nucleotide excision repair (GG-NER) > UV-damaged DNA-binding protein (UV-DDB) heterodimer
